Lipoprotein biosynthesis (signal peptide cleavage) in Carnobacterium viridans

Class: Protein modification. Proteins placed by automatic annotation (unreviewed entries).

Other members. Genes: lspA (SAMN04487752_0666, A0A1H0Y2V6)
